MapMan bin: Protein homeostasis > ubiquitin-proteasome system > ubiquitin-fold protein conjugation > ubiquitin conjugation (ubiquitylation) > ubiquitin-ligase E3 activities > RING-domain E3 ligase activities > RING-HC-class E3 ligase
Species: Setaria italica
Database: MapMan bin assignment (PLAZA 5.0)
Identifier: 19.2.2.1.4.3.2
Parent bin: Protein homeostasis > ubiquitin-proteasome system > ubiquitin-fold protein conjugation > ubiquitin conjugation (ubiquitylation) > ubiquitin-ligase E3 activities > RING-domain E3 ligase activities

Genes assigned to this bin (39):
Seita.7G167800, Seita.5G330600, Seita.6G097400, Seita.9G140300, Seita.5G419800, Seita.1G347600, Seita.1G249200, Seita.2G119800, Seita.9G360300, Seita.2G420900, Seita.3G013900, Seita.3G404600, Seita.5G367900, Seita.5G421700, Seita.9G452800, Seita.3G209400, Seita.2G413800, Seita.3G064300, Seita.9G367100, Seita.4G018000, Seita.6G195000, Seita.9G214800, Seita.5G461100, Seita.2G119700, Seita.9G238100,
Seita.4G220000, Seita.6G073900, Seita.3G311100, Seita.7G053100, Seita.9G494800, Seita.9G349700, Seita.2G104200, Seita.9G520100, Seita.9G204200, Seita.2G130600, Seita.1G066200, Seita.9G305200, Seita.7G177900, Seita.4G189800
